Alanine and Aspartate Metabolism in Pontibacter chinhatensis LP51
Subsystem of EMBL GEMs Pontibacter chinhatensis LP51, a genome-scale metabolic model of Pontibacter chinhatensis LP51. It holds 6 reactions and 10 genes.
The model file names no subsystems; reactions are grouped by the subsystem or pathway that their identifiers have in BiGG, VMH, KEGG or MetaCyc, so a group may be only a fragment of its pathway.

- L-Alanine ⇌ D-Alanine in the cytosol. Alanine racemase (EC 5.1.1.1), encoded by WP_092097880.1 or WP_092104906.1.
- 2-Oxoglutarate + L-Alanine ⇌ L-Glutamate + Pyruvate in the cytosol. L-alanine transaminase (EC 2.6.1.2), encoded by WP_092099927.1.
- 2-Oxoglutarate + L-Aspartate ⇌ L-Glutamate + Oxaloacetate in the cytosol. Aspartate transaminase (EC 2.6.1.1), encoded by WP_092099927.1 or WP_092101377.1 or WP_092104376.1 or WP_092104713.1.
- L-Asparagine + H2O → L-Aspartate + Ammonium in the cytosol. L-asparaginase (EC 3.5.1.38), encoded by WP_092098048.1 or WP_092105417.1.
- L-Aspartate + H2O + O2 → Hydrogen peroxide + Ammonium + Oxaloacetate in the cytosol. L-aspartate oxidase (EC 1.4.3.2), encoded by WP_092100038.1.
- L-Aspartate → Fumarate + Ammonium in the cytosol. L-aspartase (EC 4.3.1.1), encoded by WP_092102837.1.

Genes: WP_092097880.1, WP_092104906.1, WP_092099927.1, WP_092098048.1, WP_092105417.1, WP_092100038.1, WP_092102837.1, WP_092101377.1, WP_092104376.1, WP_092104713.1